Terpenoid backbone biosynthesis in Erysipelatoclostridium ramosum ERR2221239
Subsystem of AGORA2 Erysipelatoclostridium ramosum ERR2221239, a genome-scale metabolic model of Erysipelatoclostridium ramosum ERR2221239, version 2.01. It holds 14 reactions and 9 genes.

- Glyceraldehyde 3-phosphate + H+ + Pyruvate -> CO2 + 1-deoxy-D-xylulose 5-phosphate in the cytosol. 1-deoxy-D-xylulose 5-phosphate synthase (EC 4.1.3.37), encoded by ERR2221239.contigs.RAST.CDS.2702 or ERR2221239.contigs.RAST.CDS.2903.
- 1-deoxy-D-xylulose 5-phosphate + H+ + NADPH <-> 2-C-methyl-D-erythritol 4-phosphate + NADP+ in the cytosol. 1-deoxy-D-xylulose reductoisomerase, reversible (EC 1.1.1.267), encoded by ERR2221239.contigs.RAST.CDS.2858.
- 2-C-methyl-D-erythritol 4-phosphate + CTP + H+ -> 4-(cytidine 5-diphospho)-2-C-methyl-D-erythritol + Diphosphate in the cytosol. 2-C-methyl-D-erythritol 4-phosphate cytidylyltransferase (EC 2.7.7.60), encoded by ERR2221239.contigs.RAST.CDS.2506.
- 4-(cytidine 5-diphospho)-2-C-methyl-D-erythritol + ATP -> 2-phospho-4-(cytidine 5-diphospho)-2-C-methyl-D-erythritol + ADP + H+ in the cytosol. 4-(cytidine 5-diphospho)-2-C-methyl-D-erythritol kinase (EC 2.7.1.148), encoded by ERR2221239.contigs.RAST.CDS.780.
- 2-phospho-4-(cytidine 5-diphospho)-2-C-methyl-D-erythritol -> 2-C-methyl-D-erythritol 2,4-cyclodiphosphate + CMP in the cytosol. 2-C-methyl-D-erythritol 2,4-cyclodiphosphate synthase (EC 4.6.1.12), encoded by ERR2221239.contigs.RAST.CDS.3270.
- 2-C-methyl-D-erythritol 2,4-cyclodiphosphate + NADH -> 1-hydroxy-2-methyl-2-(E)-butenyl 4-diphosphate + H2O + NAD+ in the cytosol. 2C-methyl-D-erythritol 2,4 cyclodiphosphate dehydratase (EC 1.17.7.1), encoded by ERR2221239.contigs.RAST.CDS.2216.
- 1-hydroxy-2-methyl-2-(E)-butenyl 4-diphosphate + H+ + NADH -> Dimethylallyl diphosphate + H2O + NAD+ in the cytosol. 1-hydroxy-2-methyl-2-(E)-butenyl 4-diphosphate reductase (dmpp) (EC 1.17.1.2), encoded by ERR2221239.contigs.RAST.CDS.2212.
- 1-hydroxy-2-methyl-2-(E)-butenyl 4-diphosphate + H+ + NADPH <-> Dimethylallyl diphosphate + H2O + NADP+ in the cytosol. 4-hydroxy-3-methylbut-2-enyl diphosphate reductase (NADP), reversible (EC 1.17.1.2), encoded by ERR2221239.contigs.RAST.CDS.2212.
- 1-hydroxy-2-methyl-2-(E)-butenyl 4-diphosphate + H+ + NADH -> H2O + Isopentenyl diphosphate + NAD+ in the cytosol. 1-hydroxy-2-methyl-2-(E)-butenyl 4-diphosphate reductase (ipdp) (EC 1.17.1.2), encoded by ERR2221239.contigs.RAST.CDS.2212.
- 2-trans,6-trans,10-trans-geranylgeranyl diphosphate(3-) + Isopentenyl diphosphate -> all-trans-Pentaprenyl diphosphate + Diphosphate in the cytosol. geranylgeranyltranstransferase (EC 2.5.1.81), encoded by ERR2221239.contigs.RAST.CDS.484.
- Isopentenyl diphosphate + all-trans-Pentaprenyl diphosphate -> all-trans-Hexaprenyl diphosphate + Diphosphate in the cytosol. trans-pentaprenyltranstransferase (EC 2.5.1.90), encoded by ERR2221239.contigs.RAST.CDS.484.
- all-trans-Hexaprenyl diphosphate + Isopentenyl diphosphate -> all-trans-Heptaprenyl diphosphate + Diphosphate in the cytosol. trans-hexaprenyltranstransferase (EC 2.5.1.30), encoded by ERR2221239.contigs.RAST.CDS.484 and unknown gene.
- all-trans-Heptaprenyl diphosphate + Isopentenyl diphosphate -> all-trans-Octaprenyl diphosphate + Diphosphate in the cytosol. all-trans-Heptaprenyltransferase (EC 2.5.1.90), no gene assigned.
- 1-hydroxy-2-methyl-2-(E)-butenyl 4-diphosphate + H+ + NADPH -> H2O + Isopentenyl diphosphate + NADP+ in the cytosol. isopentenyl-diphosphateNAD(P)+ oxidoreductase (EC 1.17.1.2), encoded by ERR2221239.contigs.RAST.CDS.2212.

Genes: ERR2221239.contigs.RAST.CDS.780, ERR2221239.contigs.RAST.CDS.2212, ERR2221239.contigs.RAST.CDS.2858, ERR2221239.contigs.RAST.CDS.2702, ERR2221239.contigs.RAST.CDS.2903, ERR2221239.contigs.RAST.CDS.484, ERR2221239.contigs.RAST.CDS.2216, ERR2221239.contigs.RAST.CDS.3270, ERR2221239.contigs.RAST.CDS.2506